Organism: Solanum lycopersicum
Source: MapMan bin assignment (PLAZA 5.0)

Genes assigned to this bin (1):
- Solyc06g005710.3

MapMan bin: RNA biosynthesis > organelle machinery > RNA polymerase activities > plastid-encoded RNA polymerase (PEP) complex > regulatory co-factor components > component TAC16
Identifier: 15.6.1.2.3.6
Parent bin: RNA biosynthesis > organelle machinery > RNA polymerase activities > plastid-encoded RNA polymerase (PEP) complex > regulatory co-factor components
